Tetrahydrofolate biosynthesis in Oryzisolibacter propanilivorax

Class: Cofactor biosynthesis. Proteins placed by automatic annotation (unreviewed entries).

Sub-pathway: 7,8-dihydrofolate from 2-amino-4-hydroxy-6-hydroxymethyl-7,8-dihydropteridine diphosphate and 4-aminobenzoate
Step 1 of 2: dihydropteroate synthase (EC 2.5.1.15). Genes: SAMN05428957_101401 (A0A1G9PGR6)
  (7,8-dihydropterin-6-yl)methyl diphosphate + 4-aminobenzoate = 7,8-dihydropteroate + diphosphate [RHEA:19949]
Step 2 of 2: tetrahydrofolate synthase (EC 6.3.2.17); dihydrofolate synthase (EC 6.3.2.12). Genes: SAMN05428957_108137 (A0A1G9UEU2)
  (6S)-5,6,7,8-tetrahydrofolyl-(gamma-L-Glu)(n) + L-glutamate + ATP = (6S)-5,6,7,8-tetrahydrofolyl-(gamma-L-Glu)(n+1) + ADP + phosphate + H(+) [RHEA:10580]
  7,8-dihydropteroate + L-glutamate + ATP = 7,8-dihydrofolate + ADP + phosphate + H(+) [RHEA:23584]
  10-formyltetrahydrofolyl-(gamma-L-Glu)(n) + L-glutamate + ATP = 10-formyltetrahydrofolyl-(gamma-L-Glu)(n+1) + ADP + phosphate + H(+) [RHEA:51904]
  (6R)-5,10-methylenetetrahydrofolyl-(gamma-L-Glu)(n) + L-glutamate + ATP = (6R)-5,10-methylenetetrahydrofolyl-(gamma-L-Glu)(n+1) + ADP + phosphate + H(+) [RHEA:51912]

Sub-pathway: 5,6,7,8-tetrahydrofolate from 7,8-dihydrofolate
Step 1 of 1: dihydrofolate reductase (EC 1.5.1.3). Genes: SAMN05428957_10177 (A0A1G9NY92)
  (6S)-5,6,7,8-tetrahydrofolate + NADP(+) = 7,8-dihydrofolate + NADPH + H(+) [RHEA:15009]

Not placed at a step:
Other members. Genes: SAMN05428957_10792 (A0A1G9TZN5)
